One subsystem of phaeogem Pelvetia canaliculata, a genome-scale metabolic model of Pelvetia canaliculata: 12 reactions and 46 genes.

reaction | equation | compartment | EC | gene rule | PMID
L-Glutamate:NAD+ oxidoreductase (deaminating) | H2O + L-glutamate + NAD+ <-> H+ + 2-oxoglutarate + ammonium + NADH | cytosol | - | (P_canaliculata_contig176_8907_1) or (P_canaliculata_contig5882_19047_1) or (P_canaliculata_contig46730_17124_1) | -
isocitrate dehydrogenase | D-threo-isocitrate + NADP+ <-> 2-oxoglutarate + CO2 + NADPH | cytosol | - | (P_canaliculata_contig12234_2941_1) or (P_canaliculata_contig1740_8799_1) or (P_canaliculata_contig11148_1497_1) or (P_canaliculata_contig9_22913_1) or (P_canaliculata_contig191_9630_1) | -
(3S)-3-Carboxy-3-hydroxypropanoyl-CoA glyoxylate-lyase | (S)-malyl-CoA <-> glyoxylate + acetyl-CoA | cytosol | - | P_canaliculata_contig145015_5742_1 | -
Citrate oxaloacetate-lyase ((pro-3S)-CH2COO- -> acetyl-CoA) | acetyl-CoA + H2O + oxaloacetate -> citrate + CoA + H+ | cytosol | - | (P_canaliculata_contig988_23993_1 and P_canaliculata_contig766_21289_1) or (P_canaliculata_contig20221_10143_1 and P_canaliculata_contig988_23993_1 and P_canaliculata_contig766_21289_1) | -
RXN-8961 | (2R,3S)-β-methylmalyl-CoA <-> glyoxylate + propanoyl-CoA | cytosol | - | P_canaliculata_contig145015_5742_1 | -
Propanoyl-CoA:carbon-dioxide ligase (ADP-forming) | ATP + propanoyl-CoA + hydrogencarbonate <-> H+ + (S)-methylmalonyl-CoA + phosphate + ADP | cytosol | - | (P_canaliculata_contig22668_11057_1) or (P_canaliculata_contig11909_2455_1) or (P_canaliculata_contig45048_16842_1) or (P_canaliculata_contig146229_5861_1 and P_canaliculata_contig11909_2455_1) or (P_canaliculata_contig384_15462_1) or (P_canaliculata_contig95_23518_1) or (P_canaliculata_contig142078_5402_1) or (P_canaliculata_contig22668_11057_1 and P_canaliculata_contig95_23518_1) or (P_canaliculata_contig134341_4410_1) | -
(R)-2-Methyl-3-oxopropanoyl-CoA CoA-carbonylmutase | (R)-methylmalonyl-CoA <-> succinyl-CoA | cytosol | - | P_canaliculata_contig136379_4674_1 | -
Succinate:CoA ligase (ADP-forming) | succinate + CoA + ATP <-> succinyl-CoA + ADP + phosphate | cytosol | - | (P_canaliculata_contig158507_7263_1 and P_canaliculata_contig26_12250_1) or (P_canaliculata_contig26_12250_1) or (P_canaliculata_contig158507_7263_1) or (P_canaliculata_contig125189_3289_1) or (P_canaliculata_contig125189_3289_1 and P_canaliculata_contig1046_626_1) | -
(S)-malyl-CoA hydrolase | (S)-malyl-CoA + H2O -> (S)-malate + CoA + H+ | cytosol | - | P_canaliculata_contig145015_5742_1 | -
(S)-Malate hydro-lyase | (S)-malate <-> fumarate + H2O | cytosol | - | (P_canaliculata_contig8139_21896_1) or (P_canaliculata_contig34_14503_1 and P_canaliculata_contig8762_22623_1) or (P_canaliculata_contig8762_22623_1) or (P_canaliculata_contig3635_15031_1) | -
RXN-14971 | an electron-transfer quinone + succinate <-> an electron-transfer quinol + fumarate | cytosol | - | (P_canaliculata_contig46937_17169_1) or (P_canaliculata_contig17265_8753_1) or (P_canaliculata_contig9759_23854_1 and P_canaliculata_contig152586_6616_1) or (P_canaliculata_contig121807_2867_1 and P_canaliculata_contig540_18305_1) or (P_canaliculata_contig4_15769_1) or (P_canaliculata_contig114100_1817_1) or (P_canaliculata_contig114100_1817_1 and P_canaliculata_contig46937_17169_1) or (P_canaliculata_contig121807_2867_1) or (P_canaliculata_contig82987_22067_1) | -
(S)-malate:NAD+ oxidoreductase | (S)-malate + NAD+ <-> oxaloacetate + NADH + H+ | cytosol | - | (P_canaliculata_contig17888_9050_1) or (P_canaliculata_contig53625_18258_1) or (P_canaliculata_contig2_10018_1 and P_canaliculata_contig22331_10948_1) or (P_canaliculata_contig28543_13074_1) or (P_canaliculata_contig35662_14854_1) or (P_canaliculata_contig18754_9437_1 and P_canaliculata_contig17888_9050_1) or (P_canaliculata_contig30_13511_1) or (P_canaliculata_contig53625_18258_1 and P_canaliculata_contig30_13511_1) or (P_canaliculata_contig35662_14854_1 and P_canaliculata_contig28543_13074_1) | -

Subsystem: methylaspartate cycle